# Vesicle trafficking > post-Golgi trafficking > vesicle tethering > TRAPP-II complex-specific components > component TRS130/CLUB

Organism: Actinidia chinensis
Source: MapMan bin assignment (PLAZA 5.0)

Genes assigned to this bin (1):
- Actinidia05171

Identifier: 22.3.4.6.2
Parent bin: Vesicle trafficking > post-Golgi trafficking > vesicle tethering > TRAPP-II complex-specific components
